# Cell division > cell cycle organisation > sister chromatid separation > cohesin dissociation > centromeric cohesion protection factor (SGO)

Organism: Oryza sativa Japonica Group
Source: MapMan bin assignment (MapMan store resource 541)

Genes assigned to this bin (2):
- LOC4348802 (shugoshin-1-like)
- LOC9266998 (shugoshin-1-like)

Identifier: 13.2.5.4.2
Parent bin: Cell division > cell cycle organisation > sister chromatid separation > cohesin dissociation
